Pathway: Galactose metabolism - Flavobacterium azooxidireducens
KEGG pathway faz00052
Organism: Flavobacterium azooxidireducens (Prokaryotes > Bacteria > Bacteroidota > Flavobacterium)
Genes are placed on KEGG's reference pathway by orthology. The organism may not use every step.
Class: Metabolism > Carbohydrate metabolism

UDP-Gal biosynthesis, Gal => UDP-Gal (module M00554, complete in this genome):
1) alpha-D-Galactose => alpha-D-Galactose 1-phosphate. ATP + alpha-D-Galactose <=> ADP + alpha-D-Galactose 1-phosphate (R01092, EC 2.7.1.6). Catalysed by galactokinase: galK (M0M57_03270).
2) alpha-D-Galactose 1-phosphate <=> UDP-alpha-D-galactose. UDP-glucose + alpha-D-Galactose 1-phosphate <=> D-Glucose 1-phosphate + UDP-alpha-D-galactose (R00955, EC 2.7.7.12). Catalysed by UDPglucose--hexose-1-phosphate uridylyltransferase: M0M57_03275.

Further reactions:
UDP-alpha-D-galactose <=> UDP-glucose. UDP-glucose <=> UDP-alpha-D-galactose (R00291, EC 5.1.3.2). Catalysed by UDP-glucose 4-epimerase: galE (M0M57_04195).
D-Tagatose 6-phosphate <=> D-Tagatose 1,6-bisphosphate. D-Tagatose 6-phosphate + ATP <=> D-Tagatose 1,6-bisphosphate + ADP (R03236, EC 2.7.1.11). Catalysed by 6-phosphofructokinase 1: pfkA (M0M57_16110).
D-Tagatose 6-phosphate <=> D-Tagatose 1,6-bisphosphate. CTP + D-Tagatose 6-phosphate <=> CDP + D-Tagatose 1,6-bisphosphate (R03237, EC 2.7.1.11). Catalysed by 6-phosphofructokinase 1: pfkA.
D-Tagatose 6-phosphate <=> D-Tagatose 1,6-bisphosphate. UTP + D-Tagatose 6-phosphate <=> UDP + D-Tagatose 1,6-bisphosphate (R03238, EC 2.7.1.11). Catalysed by 6-phosphofructokinase 1: pfkA.
D-Tagatose 6-phosphate <=> D-Tagatose 1,6-bisphosphate. ITP + D-Tagatose 6-phosphate <=> IDP + D-Tagatose 1,6-bisphosphate (R03239, EC 2.7.1.11). Catalysed by 6-phosphofructokinase 1: pfkA.
Sucrose => D-Glucose + D-Fructose. Sucrose + H2O <=> D-Fructose + D-Glucose (R00801, EC 3.2.1.20). Catalysed by alpha-glucosidase: M0M57_01315, M0M57_14065.

Modules complete in this genome:
UDP-Gal biosynthesis, Gal => UDP-Gal (M00554)
